Urate degradation in Cryptococcus wingfieldii CBS 7118

Class: Purine metabolism. Proteins placed by automatic annotation (unreviewed entries).

Sub-pathway: (S)-allantoin from urate
Step 1 of 3: factor independent urate hydroxylase (EC 1.7.3.3). Genes: L198_04840 (A0A1E3J1H2)
  urate + O2 + H2O = 5-hydroxyisourate + H2O2 [RHEA:21368]
